Organism: Pelistega europaea. Proteins placed by automatic annotation (unreviewed entries).

Member: enoyl-[acyl-carrier-protein] reductase (NADH) (EC 1.3.1.9). Genes: fabI (HKX40_07550, A0A7Y4LAL0)
  a 2,3-saturated acyl-[ACP] + NAD(+) = a (2E)-enoyl-[ACP] + NADH + H(+) [RHEA:10240]
Member: beta-ketoacyl-[acyl-carrier-protein] synthase III (EC 2.3.1.180). Genes: fabH (HKX40_06435, A0A7Y4P4R4)
  malonyl-[ACP] + acetyl-CoA + H(+) = 3-oxobutanoyl-[ACP] + CO2 + CoA [RHEA:12080]
Member: 3-oxoacyl-[acyl-carrier-protein] reductase (EC 1.1.1.100). Genes: fabG (HKX40_06445, A0A7Y4LA70)
  a (3R)-hydroxyacyl-[ACP] + NADP(+) = a 3-oxoacyl-[ACP] + NADPH + H(+) [RHEA:17397]
Member: beta-ketoacyl-[acyl-carrier-protein] synthase I (EC 2.3.1.41); beta-ketoacyl-[acyl-carrier-protein] synthase II (EC 2.3.1.179). Genes: fabF (HKX40_06455, A0A7Y4LA47)
  a fatty acyl-[ACP] + malonyl-[ACP] + H(+) = a 3-oxoacyl-[ACP] + holo-[ACP] + CO2 [RHEA:22836]
  (9Z)-hexadecenoyl-[ACP] + malonyl-[ACP] + H(+) = 3-oxo-(11Z)-octadecenoyl-[ACP] + holo-[ACP] + CO2 [RHEA:55040]
Other members. Genes: acpP (HKX40_06450, A0A7Y4LA18), HKX40_07365 (A0A7Y4LAI6)

Pathway: fatty acid biosynthesis (lipid metabolism) in Pelistega europaea.
